One subsystem of AGORA2 Enterococcus gallinarum ERR2221362, a genome-scale metabolic model of Enterococcus gallinarum ERR2221362, version 2.01: 4 reactions and 4 genes.

reaction | equation | compartment | EC | gene rule | PMID
hydroxymethylpyrimidine kinase (ATP) | 4-Amino-5-hydroxymethyl-2-methylpyrimidine + ATP => 4-Amino-2-methyl-5-phosphomethylpyrimidine + ADP + H+ | cytosol | 2.7.1.49 | ERR2221362.contigs.RAST.CDS.93 | -
phosphomethylpyrimidine kinase | 4-Amino-2-methyl-5-phosphomethylpyrimidine + ATP => 2-Methyl-4-amino-5-hydroxymethylpyrimidine diphosphate + ADP | cytosol | 2.7.4.7 | ERR2221362.contigs.RAST.CDS.93 | -
thiazole phosphate synthesis | ATP + L-cysteine + 1-deoxy-D-xylulose 5-phosphate + L-tyrosine => 4-Hydroxy-benzyl alcohol + 4-Methyl-5-(2-phosphoethyl)-thiazole + L-alanine + AMP + CO2 + H2O + H+ + Diphosphate | cytosol | - | unknown genes and (ERR2221362.contigs.RAST.CDS.1844 or ERR2221362.contigs.RAST.CDS.719) | -
Thiamin Pyrophosphokinase (Ec 2.7.6.2) | ATP + Thiamin => AMP + H+ + Thiamine diphosphate | cytosol | 2.7.6.2 | ERR2221362.contigs.RAST.CDS.1413 | -

Genes: ERR2221362.contigs.RAST.CDS.93, ERR2221362.contigs.RAST.CDS.1844, ERR2221362.contigs.RAST.CDS.719, ERR2221362.contigs.RAST.CDS.1413

Subsystem: Thiamine metabolism